Lanosterol biosynthesis in Aspergillus ibericus CBS 121593

Class: Terpene metabolism. Proteins placed by automatic annotation (unreviewed entries).

Sub-pathway: lanosterol from farnesyl diphosphate
Step 1 of 3: squalene synthase (EC 2.5.1.21). Genes: BO80DRAFT_458244 (A0A395GP71)
  2 (2E,6E)-farnesyl diphosphate + NADH + H(+) = squalene + 2 diphosphate + NAD(+) [RHEA:32299]
  2 (2E,6E)-farnesyl diphosphate + NADPH + H(+) = squalene + 2 diphosphate + NADP(+) [RHEA:32295]
Step 2 of 3: squalene monooxygenase (EC 1.14.14.17). Genes: BO80DRAFT_424058 (A0A395H3E3)
  squalene + reduced [NADPH--hemoprotein reductase] + O2 = (S)-2,3-epoxysqualene + oxidized [NADPH--hemoprotein reductase] + H2O + H(+) [RHEA:25282]
